# D-Amino acid metabolism - Kluyvera intermedia
KEGG pathway kie00470
Organism: Kluyvera intermedia (Prokaryotes > Bacteria > Enterobacteria > Kluyvera)
The steps and any description are KEGG's general ones. This genome's genes are matched to them by orthology.
Class: Metabolism > Metabolism of other amino acids

Reactions
  L-Arginine <=> D-Arginine (R00567, EC 5.1.1.10). Catalysed by amino-acid racemase: ygeA (NCTC12125_04824).
  L-Alanine <=> D-Alanine (R00401, EC 5.1.1.1). Catalysed by alanine racemase: alr (NCTC12125_03434), dadX_2 (NCTC12125_01023).
  D-Alanine => D-Alanyl-D-alanine. ATP + 2 D-Alanine <=> ADP + Orthophosphate + D-Alanyl-D-alanine (R01150, EC 6.3.2.4). Catalysed by D-alanine-D-alanine ligase: ddlA (NCTC12125_02671), ddlB (NCTC12125_02944).
  L-Glutamine <=> D-Glutamine (R00579, EC 5.1.1.10). Catalysed by amino-acid racemase: ygeA.
  D-Glutamine => D-Glutamate. D-Glutamine + H2O <=> D-Glutamate + Ammonia (R01579, EC 3.5.1.2). Catalysed by glutaminase: glsA (NCTC12125_01279).
  D-Glutamate => UDP-N-acetylmuramoyl-L-alanyl-D-glutamate. ATP + UDP-N-acetylmuramoyl-L-alanine + D-Glutamate <=> ADP + Orthophosphate + UDP-N-acetylmuramoyl-L-alanyl-D-glutamate (R02783, EC 6.3.2.9). Catalysed by UDP-N-acetylmuramoylalanine--D-glutamate ligase: murD (NCTC12125_02948).
  N-Acetyl-D-glutamate <=> N-Acetyl-L-glutamate (R13097, EC 5.1.1.25). Catalysed by L-Ala-D/L-Glu epimerase / N-acetyl-D-glutamate racemase: ycjG (NCTC12125_01568).
  L-Glutamate <=> D-Glutamate (R00260, EC 5.1.1.3). Catalysed by glutamate racemase: murI (NCTC12125_03642).
  L-Serine <=> D-Serine (R00589, EC 5.1.1.10). Catalysed by amino-acid racemase: ygeA.
  D-Serine <=> Pyruvate. D-Serine <=> Pyruvate + Ammonia (R00221, EC 4.3.1.18). Catalysed by D-serine dehydratase: dsdA (NCTC12125_03815).
  L-Ornithine <=> D-Ornithine (R00672, EC 5.1.1.10). Catalysed by amino-acid racemase: ygeA.
  D-Phenylalanine => Phenylpyruvate. D-Phenylalanine + H2O + Quinone <=> Phenylpyruvate + Ammonia + Hydroquinone (R01374, EC 1.4.5.1). Catalysed by D-amino-acid dehydrogenase: soxB (NCTC12125_01021).
  L-Cysteine <=> D-Cysteine (R00903, EC 5.1.1.10). Catalysed by amino-acid racemase: ygeA.
  D-Cysteine => Pyruvate. D-Cysteine + H2O <=> Hydrogen sulfide + Ammonia + Pyruvate (R01874, EC 4.4.1.15). Catalysed by D-cysteine desulfhydrase: dcyD (NCTC12125_00800).
  LL-2,6-Diaminoheptanedioate <=> meso-2,6-Diaminoheptanedioate (R02735, EC 5.1.1.7). Catalysed by diaminopimelate epimerase: dapF (NCTC12125_03584).
  meso-2,6-Diaminoheptanedioate => L-Lysine. meso-2,6-Diaminoheptanedioate <=> L-Lysine + CO2 (R00451, EC 4.1.1.20). Catalysed by diaminopimelate decarboxylase: lysA (NCTC12125_04830).
  L-Lysine <=> D-Lysine (R00460, EC 5.1.1.10). Catalysed by amino-acid racemase: ygeA.
